A KEGG organism pathway
Organism: Haliotis rufescens (red abalone) (Eukaryotes > Animals > other Protostomes > Mollusks)
The steps and any description are KEGG's general ones. This genome's genes are matched to them by orthology.

Reaction sequence 1
Step 1: Palmitoyl-CoA => 3-Dehydrosphinganine. Palmitoyl-CoA + L-Serine <=> 3-Dehydrosphinganine + CoA + CO2 (R01281, EC 2.3.1.50). Catalysed by serine palmitoyltransferase: 124119176, 124119177, 124119178, 124146260.
Step 2: 3-Dehydrosphinganine => Sphinganine. Sphinganine + NADP+ <=> 3-Dehydrosphinganine + NADPH + H+ (R02978, EC 1.1.1.102). Catalysed by 3-dehydrosphinganine reductase: 124113334.
Step 3: Sphinganine => Dihydroceramide. Acyl-CoA + Sphinganine <=> CoA + Dihydroceramide (R06517, EC 2.3.1.291). Catalysed by sphingoid base N-palmitoyltransferase: 124121261, 124121268, 124123088.
Step 4: Dihydroceramide => N-Acylsphingosine. Dihydroceramide + 2 Ferrocytochrome b5 + Oxygen + 2 H+ <=> N-Acylsphingosine + 2 Ferricytochrome b5 + 2 H2O (R06519, EC 1.14.19.17). Catalysed by sphingolipid 4-desaturase/C4-monooxygenase: 124116566, 124140687.
Step 5: N-Acylsphingosine => Sphingosine. N-Acylsphingosine + H2O <=> Fatty acid + Sphingosine (R01494, EC 3.5.1.23). Catalysed by acid ceramidase: 124134466, 124134467; neutral ceramidase: 124139708.

Reaction sequence 2
Step 1: N-Acylsphingosine => Glucosylceramide. UDP-glucose + N-Acylsphingosine <=> UDP + Glucosylceramide (R01497, EC 2.4.1.80). Catalysed by ceramide glucosyltransferase: 124133431, 124134112, 124135586.
Step 2: Glucosylceramide => Lactosylceramide. Glucosylceramide + UDP-alpha-D-galactose <=> Lactosylceramide + UDP (R03354, EC 2.4.1.274). Catalysed by beta-1,4-galactosyltransferase 6: 124143712.

Reaction sequence 3
Step 1: Sphingosine => Sphingosine 1-phosphate. Sphingosine + ATP <=> Sphingosine 1-phosphate + ADP (R01926, EC 2.7.1.91). Catalysed by sphingosine kinase: 124132807.
Step 2: Sphingosine 1-phosphate => Ethanolamine phosphate. Sphingosine 1-phosphate <=> Ethanolamine phosphate + Hexadecenal (R06516, EC 4.1.2.27). Catalysed by sphinganine-1-phosphate aldolase: 124137942, 124143772.

Reaction sequence 4
Step 1: N-Acylsphingosine => Galactosylceramide. UDP-alpha-D-galactose + N-Acylsphingosine <=> UDP + Galactosylceramide (R01500, EC 2.4.1.47). Catalysed by ceramide galactosyltransferase: 124125061.
Step 2: Galactosylceramide => Sulfatide. 3'-Phosphoadenylyl sulfate + Galactosylceramide <=> Adenosine 3',5'-bisphosphate + Sulfatide (R04017, EC 2.8.2.11). Catalysed by galactosylceramide sulfotransferase: 124119044, 124128535, 124133883, 124136608, 124140954, 124144289, 124144290, 124144291, 124144909, 124146902, 124149641, 124149649, 124149886, 124149907, 124150332, 124150603.
Step 3: New starting compound: 1-Alkyl-2-acylglycerol => Galactosyl-1-alkyl-2-acylglycerol. 1-Alkyl-2-acylglycerol + UDP-alpha-D-galactose <=> Galactosyl-1-alkyl-2-acylglycerol + UDP (R10804, EC 2.4.1.47). Catalysed by ceramide galactosyltransferase: 124125061.
Step 4: Galactosyl-1-alkyl-2-acylglycerol => Seminolipid. 3'-Phosphoadenylyl sulfate + Galactosyl-1-alkyl-2-acylglycerol <=> Adenosine 3',5'-bisphosphate + Seminolipid (R10805, EC 2.8.2.11). Catalysed by galactosylceramide sulfotransferase: 124119044, 124128535, 124133883, 124136608, 124140954, 124144289, 124144290, 124144291, 124144909, 124146902, 124149641, 124149649, 124149886, 124149907, 124150332, 124150603.

Further reactions
* Dihydroceramide => Sphinganine. Dihydroceramide + H2O <=> Fatty acid + Sphinganine (R06518, EC 3.5.1.23). Catalysed by dihydroceramidase: 124116100; acid ceramidase: 124134466, 124134467; neutral ceramidase: 124139708.
* Sphinganine => Sphinganine 1-phosphate. ATP + Sphinganine <=> ADP + Sphinganine 1-phosphate (R02976, EC 2.7.1.91). Catalysed by sphingosine kinase: 124132807.
* Sphinganine 1-phosphate => Ethanolamine phosphate. Sphinganine 1-phosphate <=> Ethanolamine phosphate + Hexadecanal (R02464, EC 4.1.2.27). Catalysed by sphinganine-1-phosphate aldolase: 124137942, 124143772.
* Sphinganine 1-phosphate => Sphinganine. Sphinganine 1-phosphate + H2O <=> Sphinganine + Orthophosphate (R06520, EC 3.1.3.4). Catalysed by phospholipid phosphatase: 124111996, 124114586, 124117756, 124117778, 124117781, 124118798, 124118801, 124135584.
* Phytoceramide => Phytosphingosine. Phytoceramide + H2O <=> Fatty acid + Phytosphingosine (R06528, EC 3.5.1.23). Catalysed by acid ceramidase: 124134466, 124134467; neutral ceramidase: 124139708.
* N-Acylsphingosine => Ceramide 1-phosphate. ATP + N-Acylsphingosine <=> ADP + Ceramide 1-phosphate (R01495, EC 2.7.1.138). Catalysed by ceramide kinase: 124112005, 124112007, 124116993, 124118774, 124127860, 124135615, 124146248, 124146250.
* Ceramide 1-phosphate => N-Acylsphingosine. Ceramide 1-phosphate + H2O <=> N-Acylsphingosine + Orthophosphate (R06522, EC 3.1.3.4). Catalysed by phospholipid phosphatase: 124111996, 124114586, 124117756, 124117778, 124117781, 124118798, 124118801, 124135584.
* Galactosylceramide => N-Acylsphingosine. Galactosylceramide + H2O <=> D-Galactose + N-Acylsphingosine (R03617, EC 3.2.1.46). Catalysed by galactosylceramidase: 124116671, 124116698, 124116721, 124116725, 124116741, 124116744, 124116758, 124116768, 124117044, 124117049, 124117386, 124117806, 124118021, 124118031, 124131421.
* N-Acylsphingosine => Ceramide phosphoethanolamine. CDP-ethanolamine + N-Acylsphingosine <=> CMP + Ceramide phosphoethanolamine (R01503, EC 2.7.8.48). Catalysed by ceramide phosphoethanolamine synthase: 124132655, 124134454.
* Sphingomyelin => N-Acylsphingosine. Sphingomyelin + H2O <=> N-Acylsphingosine + Choline phosphate (R02541, EC 3.1.4.12). Catalysed by sphingomyelin phosphodiesterase: 124118067, 124118068, 124118071, 124120575, 124147336; sphingomyelin phosphodiesterase 2: 124122401; sphingomyelin phosphodiesterase 3: 124146988, 124147254.
* N-Acylsphingosine => Ceramide phosphoethanolamine. Phosphatidylethanolamine + N-Acylsphingosine <=> Ceramide phosphoethanolamine + 1,2-Diacyl-sn-glycerol (R13541, EC 2.7.8.48). Catalysed by ceramide phosphoethanolamine synthase / phosphatidylethanolamine phospholipase C: 124134306.
* Digalactosylceramide => Digalactosylceramide sulfate. 3'-Phosphoadenylyl sulfate + Digalactosylceramide <=> Adenosine 3',5'-bisphosphate + Digalactosylceramide sulfate (R05105, EC 2.8.2.11). Catalysed by galactosylceramide sulfotransferase: 124119044, 124128535, 124133883, 124136608, 124140954, 124144289, 124144290, 124144291, 124144909, 124146902, 124149641, 124149649, 124149886, 124149907, 124150332, 124150603.
* Sphingosine => N-Acylsphingosine. Acyl-CoA + Sphingosine <=> CoA + N-Acylsphingosine (R01496, EC 2.3.1.291). Catalysed by sphingoid base N-palmitoyltransferase: 124121261, 124121268, 124123088.
* Sphingosine => Psychosine. UDP-alpha-D-galactose + Sphingosine <=> UDP + Psychosine (R01928, EC 2.4.1.47). Catalysed by ceramide galactosyltransferase: 124125061.
* Psychosine => Sphingosine. Psychosine + H2O <=> D-Galactose + Sphingosine (R13179, EC 3.2.1.46). Catalysed by galactosylceramidase: 124116671, 124116698, 124116721, 124116725, 124116741, 124116744, 124116758, 124116768, 124117044, 124117049, 124117386, 124117806, 124118021, 124118031, 124131421.
* Glucosylceramide => N-Acylsphingosine. Glucosylceramide + H2O <=> D-Glucose + N-Acylsphingosine (R01498, EC 3.2.1.45). Catalysed by glucosylceramidase: 124135701; non-lysosomal glucosylceramidase: 124134195.
* Lactosylceramide => Glucosylceramide. Lactosylceramide + H2O <=> Glucosylceramide + D-Galactose (R03355, EC 3.2.1.23). Catalysed by beta-galactosidase: 124118633, 124123086.
* Lactosylceramide => Lactosylceramide sulfate. 3'-Phosphoadenylyl sulfate + Lactosylceramide <=> Adenosine 3',5'-bisphosphate + Lactosylceramide sulfate (R12960, EC 2.8.2.11). Catalysed by galactosylceramide sulfotransferase: 124119044, 124128535, 124133883, 124136608, 124140954, 124144289, 124144290, 124144291, 124144909, 124146902, 124149641, 124149649, 124149886, 124149907, 124150332, 124150603.
* Gangliotriaosylceramide-II3 sulfate => Lactosylceramide sulfate. Gangliotriaosylceramide-II3 sulfate + H2O <=> Lactosylceramide sulfate + N-Acetyl-D-galactosamine (R12963, EC 3.2.1.52). Catalysed by hexosaminidase: 124113383, 124113430, 124113514, 124133827, 124133952, 124145608, 124150097.
* Sphingosine 1-phosphate => Sphingosine. Sphingosine 1-phosphate + H2O <=> Sphingosine + Orthophosphate (R06521, EC 3.1.3.4). Catalysed by phospholipid phosphatase: 124111996, 124114586, 124117756, 124117778, 124117781, 124118798, 124118801, 124135584.
* Globoside => alpha-D-Galactosyl-(1->4)-beta-D-galactosyl-(1->4)-beta-D-glucosyl-(1<->1)-ceramide. alpha-D-Galactosyl-(1->4)-beta-D-galactosyl-(1->4)-beta-D-glucosyl-(1<->1)-ceramide + N-Acetyl-D-galactosamine <=> Globoside + H2O (R04184, EC 3.2.1.52). Catalysed by hexosaminidase: 124113383, 124113430, 124113514, 124133827, 124133952, 124145608, 124150097.
* D-Galactosyl-N-acetyl-D-galactosaminyl-(N-acetylneuraminyl)-D-galactosyl-D-glucosylceramide => N-Acetyl-D-galactosaminyl-(N-acetylneuraminyl)-D-galactosyl-D-glucosylceramide. D-Galactosyl-N-acetyl-D-galactosaminyl-(N-acetylneuraminyl)-D-galactosyl-D-glucosylceramide + H2O <=> N-Acetyl-D-galactosaminyl-(N-acetylneuraminyl)-D-galactosyl-D-glucosylceramide + D-Galactose (R04633, EC 3.2.1.23). Catalysed by beta-galactosidase: 124118633, 124123086.
* N-Acetyl-D-galactosaminyl-(N-acetylneuraminyl)-D-galactosyl-D-glucosylceramide => GM3. N-Acetyl-D-galactosaminyl-(N-acetylneuraminyl)-D-galactosyl-D-glucosylceramide + H2O <=> GM3 + N-Acetyl-D-galactosamine (R04586, EC 3.2.1.52). Catalysed by hexosaminidase: 124113383, 124113430, 124113514, 124133827, 124133952, 124145608, 124150097.
* GA1 => GA2. GA1 + H2O <=> GA2 + D-Galactose (R05112, EC 3.2.1.23). Catalysed by beta-galactosidase: 124118633, 124123086.
* GA2 => Lactosylceramide. GA2 + H2O <=> Lactosylceramide + N-Acetyl-D-galactosamine (R03492, EC 3.2.1.52). Catalysed by hexosaminidase: 124113383, 124113430, 124113514, 124133827, 124133952, 124145608, 124150097.
* D-Glucosylsphingosine => Sphingosine. D-Glucosylsphingosine + H2O <=> D-Glucose + Sphingosine (R13178, EC 3.2.1.45). Catalysed by glucosylceramidase: 124135701; non-lysosomal glucosylceramidase: 124134195.

Other genes on the map
* 124131255: prosaposin-like [K12382]
* 124112546: ganglioside GM2 activator-like [K12383]
* 124122167: ganglioside GM2 activator-like [K12383]
* 124122983: ganglioside GM2 activator-like [K12383]
* 124124671: uncharacterized protein LOC124124671 isoform X1 [K12383]
* 124126409: ganglioside GM2 activator-like [K12383]
* 124126411: ganglioside GM2 activator-like [K12383]
* 124133656: ganglioside GM2 activator-like [K12383]
* 124135124: ganglioside GM2 activator-like [K12383]
* 124137335: ganglioside GM2 activator-like [K12383]
* 124137336: ganglioside GM2 activator-like [K12383]
* 124137337: ganglioside GM2 activator-like [K12383]
* 124137414: ganglioside GM2 activator-like [K12383]
* 124139837: ganglioside GM2 activator-like [K12383]
* 124139855: ganglioside GM2 activator-like [K12383]
* 124145334: ganglioside GM2 activator-like [K12383]
* 124149100: ganglioside GM2 activator-like [K12383]

This pathway is Sphingolipid metabolism - Haliotis rufescens (red abalone).
KEGG pathway hrf00600
Class: Metabolism > Lipid metabolism

Modules complete in this genome
* Lactosylceramide biosynthesis (M00066)
* Sphingosine biosynthesis (M00099)
* Sphingosine degradation (M00100)
* Sulfoglycolipids biosynthesis, ceramide/1-alkyl-2-acylglycerol => sulfatide/seminolipid (M00067)
* Ceramide biosynthesis (M00094)
